A KEGG organism pathway
Organism: Vibrio tubiashii (Prokaryotes > Bacteria > other Gammaproteobacteria > Vibrio)
The steps and any description are KEGG's general ones. This genome's genes are matched to them by orthology.
Only part of this genome's gene assignments is listed here.

## Interactions and regulation (reference wiring, genes placed by orthology)
Key: -> activation, -| inhibition, => induced expression, =| repressed expression, --- binding, -+- dissociation, ..> indirect effect, -/- lost interaction, ... state change.
IX91_04720 [cheA]/IX91_15495 [cheA] -> IX91_04725 [cheB]/IX91_15525 [cheB]; IX91_10120 [cheV]/IX91_17760 [cheV] (phosphorylation)
IX91_04725 [cheB]/IX91_15525 [cheB] -> IX91_11025 [mcp] group (IX91_11025 [mcp], IX91_19225 [mcp], IX91_21410 [mcp], IX91_23090 [mcp]) (demethylation, inhibition)
IX91_11025 [mcp] group -> IX91_04720 [cheA]/IX91_15495 [cheA]
IX91_15520 [cheD] -> IX91_11025 [mcp] group
IX91_11335 [cheR]/IX91_15515 [cheR] -> IX91_11025 [mcp] group (methylation, inhibition)
fliN ..> the complex of IX91_04210 [motA] + motB
Maltose -> malE
D-Ribose -> IX91_17730 [rbsB]

## Genes
IX91_11335: chemotaxis protein CheR [K00575; EC 2.1.1.80]
IX91_15515: chemotaxis protein CheR [K00575; EC 2.1.1.80]
fliN (IX91_04475): flagellar motor switch protein [K02417]
IX91_04210: flagellar motor protein PomA [K02556]
motB (IX91_04215): chemotaxis protein MotB [K02557]
IX91_11025: chemotaxis protein [K03406]
IX91_19225: chemotaxis protein [K03406]
IX91_21410: chemotaxis protein [K03406]
IX91_23090: chemotaxis protein [K03406]
IX91_04720: chemotaxis protein CheA [K03407; EC 2.7.13.3]
IX91_15495: chemotaxis protein CheA [K03407; EC 2.7.13.3]
IX91_15520: chemotaxis protein CheD [K03411; EC 3.5.1.44]
IX91_04725: chemotaxis protein CheY [K03412; EC 3.1.1.61, 3.5.1.44]
IX91_15525: chemotaxis protein [K03412; EC 3.1.1.61, 3.5.1.44]
IX91_04715: protein phosphatase [K03414]
IX91_10120: chemotaxis protein CheW [K03415]
IX91_17760: chemotaxis protein CheV [K03415]
malE (IX91_18260): maltose/maltodextrin transport system substrate-binding protein [K10108]
malE (IX91_21815): maltose/maltodextrin transport system substrate-binding protein [K10108]
IX91_17730: D-ribose transporter subunit RbsB [K10439]

This pathway is Bacterial chemotaxis - Vibrio tubiashii.
KEGG pathway vtu02030
Class: Cellular Processes > Cell motility

Chemotaxis is the process by which cells sense chemical gradients in their environment and then move towards more favorable conditions. In chemotaxis, events at the receptors control autophosphorylation of the CheA histidine kinase, and the phosphohistidine is the substrate for the response regulator CheY, which catalyzes the transfer of the phosphoryl group to a conserved aspartate. The resulting CheY-P can interact with the switch mechanism in the motor. This interaction causes a change in behavior, such as in direction or speed of rotation of flagella.
